# Pantothenate and CoA biosynthesis - Microbacterium suwonense
KEGG pathway msuw00770
Organism: Microbacterium suwonense (Prokaryotes > Bacteria > Actinomycetota > Microbacterium)
Genes are placed on KEGG's reference pathway by orthology. The organism may not use every step.
Class: Metabolism > Metabolism of cofactors and vitamins

Pantothenate biosynthesis, valine/L-aspartate => pantothenate (module M00119, complete in this genome):
(1) L-Valine <=> 3-Methyl-2-oxobutanoic acid. L-Valine + 2-Oxoglutarate <=> 3-Methyl-2-oxobutanoic acid + L-Glutamate (R01214, EC 2.6.1.42). Catalysed by branched-chain amino acid aminotransferase: ilvE (GCM10025863_11170).
(2) 3-Methyl-2-oxobutanoic acid => 2-Dehydropantoate. 5,10-Methylenetetrahydrofolate + 3-Methyl-2-oxobutanoic acid + H2O <=> Tetrahydrofolate + 2-Dehydropantoate (R01226, EC 2.1.2.11). Catalysed by 3-methyl-2-oxobutanoate hydroxymethyltransferase: panB (GCM10025863_23870).
(3) 2-Dehydropantoate <=> (R)-Pantoate. (R)-Pantoate + NADP+ <=> 2-Dehydropantoate + NADPH + H+ (R02472, EC 1.1.1.169). Catalysed by 2-dehydropantoate 2-reductase: GCM10025863_07770.
(4) New starting compound: L-Aspartate => beta-Alanine. L-Aspartate <=> beta-Alanine + CO2 (R00489, EC 4.1.1.11). Catalysed by aspartate 1-decarboxylase: panD (GCM10025863_23880).
(5) (R)-Pantoate + beta-Alanine => Pantothenate. ATP + (R)-Pantoate + beta-Alanine <=> AMP + Diphosphate + Pantothenate (R02473, EC 6.3.2.1). Catalysed by pantoate--beta-alanine ligase: panC (GCM10025863_23890).

Coenzyme A biosynthesis, pantothenate => CoA (module M00120, complete in this genome):
(1) Pantothenate => D-4'-Phosphopantothenate. ATP + Pantothenate <=> ADP + D-4'-Phosphopantothenate (R03018, EC 2.7.1.33). Catalysed by type I pantothenate kinase: coaA (GCM10025863_17790).
(2) D-4'-Phosphopantothenate => (R)-4'-Phosphopantothenoyl-L-cysteine. CTP + D-4'-Phosphopantothenate + L-Cysteine <=> CMP + Diphosphate + (R)-4'-Phosphopantothenoyl-L-cysteine (R04231, EC 6.3.2.5). Catalysed by phosphopantothenoylcysteine decarboxylase / phosphopantothenate---cysteine ligase: GCM10025863_27990.
(3) (R)-4'-Phosphopantothenoyl-L-cysteine => Pantetheine 4'-phosphate. (R)-4'-Phosphopantothenoyl-L-cysteine <=> Pantetheine 4'-phosphate + CO2 (R03269, EC 4.1.1.36). Catalysed by phosphopantothenoylcysteine decarboxylase / phosphopantothenate---cysteine ligase: GCM10025863_27990.
(4) Pantetheine 4'-phosphate <=> Dephospho-CoA. ATP + Pantetheine 4'-phosphate <=> Diphosphate + Dephospho-CoA (R03035, EC 2.7.7.3). Catalysed by pantetheine-phosphate adenylyltransferase: coaD (GCM10025863_10770).
(5) Dephospho-CoA => CoA. ATP + Dephospho-CoA <=> ADP + CoA (R00130, EC 2.7.1.24). Catalysed by dephospho-CoA kinase: coaE (GCM10025863_05460).

Further reactions:
  3-Aminopropanal => beta-Alanine. 3-Aminopropanal + NAD+ + H2O <=> beta-Alanine + NADH + H+ (R00904, EC 1.2.1.3). Catalysed by aldehyde dehydrogenase (NAD+): GCM10025863_05710, GCM10025863_19370.
  CoA + Apo-[acyl-carrier protein] => Acyl-carrier protein + Adenosine 3',5'-bisphosphate. CoA + Apo-[acyl-carrier protein] <=> Adenosine 3',5'-bisphosphate + Acyl-carrier protein (R01625, EC 2.7.8.7). Catalysed by holo-[acyl-carrier protein] synthase: acpS (GCM10025863_17750).
  Pyruvate => (S)-2-Acetolactate. (S)-2-Acetolactate + CO2 <=> 2 Pyruvate (R00226, EC 2.2.1.6). Catalysed by acetolactate synthase I/II/III large subunit: GCM10025863_11370; acetolactate synthase I/III small subunit: ilvH (GCM10025863_11350).
  (S)-2-Acetolactate => (R)-2,3-Dihydroxy-3-methylbutanoate. (R)-2,3-Dihydroxy-3-methylbutanoate + NADP+ <=> (S)-2-Acetolactate + NADPH + H+ (R04439, EC 1.1.1.86). Catalysed by ketol-acid reductoisomerase: ilvC (GCM10025863_11340).
  (R)-2,3-Dihydroxy-3-methylbutanoate => 3-Methyl-2-oxobutanoic acid. (R)-2,3-Dihydroxy-3-methylbutanoate <=> 3-Methyl-2-oxobutanoic acid + H2O (R04441, EC 4.2.1.9). Catalysed by dihydroxy-acid dehydratase: ilvD (GCM10025863_11380).
  Pantetheine => Pantetheine 4'-phosphate. ATP + Pantetheine <=> ADP + Pantetheine 4'-phosphate (R02971, EC 2.7.1.33). Catalysed by type I pantothenate kinase: coaA.
  N-((R)-Pantothenoyl)-L-cysteine => (R)-4'-Phosphopantothenoyl-L-cysteine. ATP + N-((R)-Pantothenoyl)-L-cysteine <=> ADP + (R)-4'-Phosphopantothenoyl-L-cysteine (R04391, EC 2.7.1.33). Catalysed by type I pantothenate kinase: coaA.

Modules complete in this genome:
  Valine/isoleucine biosynthesis, pyruvate => valine / 2-oxobutanoate => isoleucine (M00019)
  Pantothenate biosynthesis, valine/L-aspartate => pantothenate (M00119)
  Coenzyme A biosynthesis, pantothenate => CoA (M00120)
